L-threonine biosynthesis in Corynebacterium incognitum

Class: Amino-acid biosynthesis. Proteins placed by automatic annotation (unreviewed entries).

Sub-pathway: L-threonine from L-aspartate
Step 1 of 5: aspartate kinase (EC 2.7.2.4). Genes: H0194_06530 (A0A7G7CMD4)
  L-aspartate + ATP = 4-phospho-L-aspartate + ADP [RHEA:23776]
Step 2 of 5: aspartate-semialdehyde dehydrogenase (EC 1.2.1.11). Genes: asd (H0194_06535, A0A7G7CMD5)
  L-aspartate 4-semialdehyde + phosphate + NADP(+) = 4-phospho-L-aspartate + NADPH + H(+) [RHEA:24284]
Step 3 of 5: homoserine dehydrogenase (EC 1.1.1.3). Genes: H0194_10105 (A0A7G7CP55)
  L-homoserine + NAD(+) = L-aspartate 4-semialdehyde + NADH + H(+) [RHEA:15757]
  L-homoserine + NADP(+) = L-aspartate 4-semialdehyde + NADPH + H(+) [RHEA:15761]
Step 4 of 5: homoserine kinase (EC 2.7.1.39). Genes: thrB (H0194_10110, A0A7G7CP56)
  L-homoserine + ATP = O-phospho-L-homoserine + ADP + H(+) [RHEA:13985]
Step 5 of 5: threonine synthase (EC 4.2.3.1). Genes: H0194_02385 (A0A7G7CQP2)
  O-phospho-L-homoserine + H2O = L-threonine + phosphate [RHEA:10840]
